MapMan bin: RNA processing > RNA modification > methylthiolation
Species: Pisum sativum
Database: MapMan bin assignment (PLAZA 5.0)
Identifier: 16.5.6
Parent bin: RNA processing > RNA modification
Child terms with annotated genes: RNA processing > RNA modification > methylthiolation > tRNA methylthiotransferase (1)

RNA processing > RNA modification > methylthiolation > tRNA methylthiotransferase (1):
Psat7g144520
